# Ether lipid metabolism - Henningerozyma blattae
KEGG pathway tbl00565
Organism: Henningerozyma blattae (Eukaryotes > Fungi > Ascomycetes > Saccharomycetes)
The steps and any description are KEGG's general ones. This genome's genes are matched to them by orthology.
Class: Metabolism > Lipid metabolism

## Reactions
  O-1-Alk-1-enyl-2-acyl-sn-glycero-3-phosphoethanolamine => 1-(1-Alkenyl)-sn-glycero-3-phosphoethanolamine. O-1-Alk-1-enyl-2-acyl-sn-glycero-3-phosphoethanolamine + H2O <=> 1-(1-Alkenyl)-sn-glycero-3-phosphoethanolamine + Carboxylate (R07379, EC 3.1.1.4). Catalysed by TAG lipase / steryl ester hydrolase / phospholipase A2 / LPA acyltransferase: TBLA0I01620 (TBLA_0I01620), TBLA0A09160 (TBLA_0A09160).
  O-1-Alk-1-enyl-2-acyl-sn-glycero-3-phosphoethanolamine => 2-Acyl-1-(1-alkenyl)-sn-glycero-3-phosphate. O-1-Alk-1-enyl-2-acyl-sn-glycero-3-phosphoethanolamine + H2O <=> 2-Acyl-1-(1-alkenyl)-sn-glycero-3-phosphate + Ethanolamine (R07385, EC 3.1.4.4). Catalysed by phospholipase D1/2: TBLA0H02990 (TBLA_0H02990).
  1-Alkyl-2-acetyl-sn-glycerol => 2-Acetyl-1-alkyl-sn-glycero-3-phosphocholine. CDP-choline + 1-Alkyl-2-acetyl-sn-glycerol <=> CMP + 2-Acetyl-1-alkyl-sn-glycero-3-phosphocholine (R04321, EC 2.7.8.2). Catalysed by diacylglycerol cholinephosphotransferase: TBLA0B01190 (TBLA_0B01190), TBLA0D00380 (TBLA_0D00380).
  1-Organyl-2-lyso-sn-glycero-3-phosphocholine => 2-Acetyl-1-alkyl-sn-glycero-3-phosphocholine. Acetyl-CoA + 1-Organyl-2-lyso-sn-glycero-3-phosphocholine <=> CoA + 2-Acetyl-1-alkyl-sn-glycero-3-phosphocholine (R03437, EC 2.3.1.67). Catalysed by lysophospholipid acyltransferase: TBLA0A09670 (TBLA_0A09670).
  1-Radyl-2-acyl-sn-glycero-3-phosphocholine => 1-Organyl-2-lyso-sn-glycero-3-phosphocholine. 1-Radyl-2-acyl-sn-glycero-3-phosphocholine + H2O <=> 1-Organyl-2-lyso-sn-glycero-3-phosphocholine + Carboxylate (R07387, EC 3.1.1.4). Catalysed by TAG lipase / steryl ester hydrolase / phospholipase A2 / LPA acyltransferase: TBLA0I01620, TBLA0A09160.
  1-Alkyl-2-acylglycerol => 1-Radyl-2-acyl-sn-glycero-3-phosphocholine. 1-Alkyl-2-acylglycerol + CDP-choline <=> 1-Radyl-2-acyl-sn-glycero-3-phosphocholine + CMP (R07389, EC 2.7.8.2). Catalysed by diacylglycerol cholinephosphotransferase: TBLA0B01190, TBLA0D00380.
  O-Alkylglycerone phosphate => 1-Alkyl-sn-glycero-3-phosphate. 1-Alkyl-sn-glycero-3-phosphate + NADP+ <=> O-Alkylglycerone phosphate + NADPH + H+ (R04360, EC 1.1.1.101). Catalysed by 1-acylglycerone phosphate reductase: TBLA0G02580 (TBLA_0G02580).
